Reactions with no subsystem in Lelliottia amnigena (part 2 of 4)
Subsystem of Lelliottia_amnigena_S34_bc34__testmultiplegenomes_RAST_fbamodel_SEED_model (TheMEMOLab/SalmonMicrobialGenomeAtlas_SMGA), a genome-scale metabolic model of Lelliottia amnigena. It holds 375 reactions and 395 genes.

reaction | equation | compartment | EC | gene rule | PMID
rxn08817_c0: Lysophospholipase L2 (2-acylglycerophosphotidate, n-C12:0) | H2O + 2-dodecanoyl-sn-glycerol 3-phosphate <-> 2 H+ + Glycerol-3-phosphate + ddca | cytosol_0 | 3.1.1.5 | Lelliottia_amnigena_S34_bc34__testmultiplegenomes.RAST.CDS.4588 | -
rxn08796_c0: Lysophospholipase L1 (2-acylglycerophosphotidate, n-C12:0) (periplasm) | H2O + 1-dodecanoyl-sn-glycerol 3-phosphate <-> H+ + Glycerol-3-phosphate + ddca | cytosol_0 | 3.1.1.5 | Lelliottia_amnigena_S34_bc34__testmultiplegenomes.RAST.CDS.4588 | -
rxn08823_c0: Lysophospholipase L2 (2-acylglycerophosphotidate, n-C18:1) | H2O + 2-octadec-11-enoyl-sn-glycerol 3-phosphate <-> 2 H+ + Glycerol-3-phosphate + octadecenoate | cytosol_0 | 3.1.1.5 | Lelliottia_amnigena_S34_bc34__testmultiplegenomes.RAST.CDS.4588 | -
rxn08802_c0: Lysophospholipase L1 (2-acylglycerophosphotidate, n-C18:1) (periplasm) | H2O + 1-octadec-11-enoyl-sn-glycerol 3-phosphate <-> 2 H+ + Glycerol-3-phosphate + octadecenoate | cytosol_0 | 3.1.1.5 | Lelliottia_amnigena_S34_bc34__testmultiplegenomes.RAST.CDS.4588 | -
rxn10263_c0: anteisopentadecanoyl-CDPdiacylglycerol:sn-glycerol-3-phosphate 3-phosphatidyltransferase | Glycerol-3-phosphate + CDP-1,2-dianteisopentadecanoylglycerol <-> CMP + Dianteisopentadecanoylphosphatidylglycerophosphate | cytosol_0 | 2.7.8.5 | Lelliottia_amnigena_S34_bc34__testmultiplegenomes.RAST.CDS.2475 | -
rxn10269_c0: anteisopentadecanoyl-Phosphatidylglycerophosphate phosphohydrolase | H2O + Dianteisopentadecanoylphosphatidylglycerophosphate -> Phosphate + H+ + Dianteisopentadecanoylphosphatidylglycerol | cytosol_0 | 3.1.3.27 | Lelliottia_amnigena_S34_bc34__testmultiplegenomes.RAST.CDS.1999 | -
rxn08551_c0: glycerol-3-phosphate acyltransferase (C18:0) | H+ + Glycerol-3-phosphate + Octadecanoyl-ACP -> ACP + 1-octadecanoyl-sn-glycerol 3-phosphate | cytosol_0 | 2.3.1.15 | Lelliottia_amnigena_S34_bc34__testmultiplegenomes.RAST.CDS.5141 or Lelliottia_amnigena_S34_bc34__testmultiplegenomes.RAST.CDS.5140 | -
rxn05459_c0: stearyl-ACP:[acyl-carrier-protein] transferase | CoA + H+ + Octodecanoyl-ACP <-> strcoa + ACP | cytosol_0 | 2.3.1.3 | Lelliottia_amnigena_S34_bc34__testmultiplegenomes.RAST.CDS.817 or Lelliottia_amnigena_S34_bc34__testmultiplegenomes.RAST.CDS.4287 or Lelliottia_amnigena_S34_bc34__testmultiplegenomes.RAST.CDS.818 | -
rxn08017_c0: acyl-[acyl-carrier-protein] synthetase  (n-C16:1) | ATP + ACP + hexadecenoate -> PPi + AMP + 2 H+ + Hexadecenoyl-ACP | cytosol_0 | 6.2.1.20 | Lelliottia_amnigena_S34_bc34__testmultiplegenomes.RAST.CDS.3645 or Lelliottia_amnigena_S34_bc34__testmultiplegenomes.RAST.CDS.820 or Lelliottia_amnigena_S34_bc34__testmultiplegenomes.RAST.CDS.3645 | -
rxn08550_c0: glycerol-3-phosphate acyltransferase (C16:1) | 2 H+ + Glycerol-3-phosphate + Hexadecenoyl-ACP -> ACP + 1-hexadec-9-enoyl-sn-glycerol 3-phosphate | cytosol_0 | 2.3.1.15 | Lelliottia_amnigena_S34_bc34__testmultiplegenomes.RAST.CDS.5140 or Lelliottia_amnigena_S34_bc34__testmultiplegenomes.RAST.CDS.5141 | -
rxn08016_c0: palmitate acyl carrier protein ligase | ATP + Palmitate + ACP -> PPi + AMP + 2 H+ + Palmitoyl-ACP | cytosol_0 | 6.2.1.20 | Lelliottia_amnigena_S34_bc34__testmultiplegenomes.RAST.CDS.3645 or Lelliottia_amnigena_S34_bc34__testmultiplegenomes.RAST.CDS.3645 | -
rxn08549_c0: glycerol-3-phosphate acyltransferase (C16:0) | 2 H+ + Glycerol-3-phosphate + Palmitoyl-ACP -> ACP + 1-hexadecanoyl-sn-glycerol 3-phosphate | cytosol_0 | 2.3.1.15 | (Lelliottia_amnigena_S34_bc34__testmultiplegenomes.RAST.CDS.5141 or Lelliottia_amnigena_S34_bc34__testmultiplegenomes.RAST.CDS.5140) or Lelliottia_amnigena_S34_bc34__testmultiplegenomes.RAST.CDS.820 | -
rxn08022_c0: acyl-[acyl-carrier-protein] synthetase  (n-C8:0) | ATP + octanoate + ACP -> PPi + AMP + H+ + Octanoyl-ACP | cytosol_0 | 6.2.1.20, 6.2.1.47 | Lelliottia_amnigena_S34_bc34__testmultiplegenomes.RAST.CDS.3645 or Lelliottia_amnigena_S34_bc34__testmultiplegenomes.RAST.CDS.3645 | -
rxn08020_c0: laurate acyl carrier protein ligase | ATP + ddca + ACP -> PPi + AMP + H+ + Dodecanoyl-ACP | cytosol_0 | 6.2.1.20 | Lelliottia_amnigena_S34_bc34__testmultiplegenomes.RAST.CDS.820 or Lelliottia_amnigena_S34_bc34__testmultiplegenomes.RAST.CDS.3645 or Lelliottia_amnigena_S34_bc34__testmultiplegenomes.RAST.CDS.3645 | -
rxn08546_c0: glycerol-3-phosphate acyltransferase (C12:0) | Glycerol-3-phosphate + Dodecanoyl-ACP -> ACP + 1-dodecanoyl-sn-glycerol 3-phosphate | cytosol_0 | 2.3.1.15 | (Lelliottia_amnigena_S34_bc34__testmultiplegenomes.RAST.CDS.5140 or Lelliottia_amnigena_S34_bc34__testmultiplegenomes.RAST.CDS.5141) or Lelliottia_amnigena_S34_bc34__testmultiplegenomes.RAST.CDS.820 | -
rxn08015_c0: acyl-[acyl-carrier-protein] synthetase  (n-C14:1) | ATP + ACP + tetradecenoate -> PPi + AMP + 2 H+ + Tetradecenoyl-ACP | cytosol_0 | 6.2.1.20 | Lelliottia_amnigena_S34_bc34__testmultiplegenomes.RAST.CDS.820 | -
rxn08548_c0: glycerol-3-phosphate acyltransferase (C14:1) | 2 H+ + Glycerol-3-phosphate + Tetradecenoyl-ACP -> ACP + 1-tetradec-7-enoyl-sn-glycerol 3-phosphate | cytosol_0 | 2.3.1.15 | (Lelliottia_amnigena_S34_bc34__testmultiplegenomes.RAST.CDS.5141 or Lelliottia_amnigena_S34_bc34__testmultiplegenomes.RAST.CDS.5140) or Lelliottia_amnigena_S34_bc34__testmultiplegenomes.RAST.CDS.820 | -
rxn08798_c0: Lysophospholipase L1 (2-acylglycerophosphotidate, n-C14:1) (periplasm) | H2O + 1-tetradec-7-enoyl-sn-glycerol 3-phosphate -> 2 H+ + Glycerol-3-phosphate + tetradecenoate | cytosol_0 | 3.1.1.5 | Lelliottia_amnigena_S34_bc34__testmultiplegenomes.RAST.CDS.4588 | -
rxn09111_c0: Phosphatidylglycerol synthase (n-C16:0) | Glycerol-3-phosphate + CDP-1,2-dihexadecanoylglycerol <-> CMP + Phosphatidylglycerophosphate dihexadecanoyl | cytosol_0 | 2.7.8.5 | Lelliottia_amnigena_S34_bc34__testmultiplegenomes.RAST.CDS.2475 | -
rxn09104_c0: phosphatidylglycerol phosphate phosphatase (n-C16:0) | H2O + Phosphatidylglycerophosphate dihexadecanoyl -> Phosphate + H+ + Phosphatidylglycerol dihexadecanoyl | cytosol_0 | 3.1.3.27 | Lelliottia_amnigena_S34_bc34__testmultiplegenomes.RAST.CDS.1999 | -
rxn08120_c0: apolipoprotein N-acyltransferase (phosphatidylglycerol, periplasm) | applipoprotein + Phosphatidylglycerol dihexadecanoyl <-> H+ + Lipoprotein + 2-Acyl-sn-glycero-3-phosphoglycerol hexadecanoyl | cytosol_0 | - | Lelliottia_amnigena_S34_bc34__testmultiplegenomes.RAST.CDS.249 or Lelliottia_amnigena_S34_bc34__testmultiplegenomes.RAST.CDS.248 or Lelliottia_amnigena_S34_bc34__testmultiplegenomes.RAST.CDS.247 | -
rxn08119_c0: apolipoprotein N-acyltransferase (phosphatidylethanolamine, periplasm) | applipoprotein + phosphatidylethanolamine dihexadecanoyl <-> H+ + Lipoprotein + 2-Acyl-sn-glycero-3-phosphoethanolamine (n-C16:0) | cytosol_0 | - | Lelliottia_amnigena_S34_bc34__testmultiplegenomes.RAST.CDS.247 or Lelliottia_amnigena_S34_bc34__testmultiplegenomes.RAST.CDS.248 or Lelliottia_amnigena_S34_bc34__testmultiplegenomes.RAST.CDS.249 | -
rxn07949_c0: 2-acyl-glycerophospho-ethanolamine acyltransferase (n-C16:0) | ATP + Palmitate + 2-Acyl-sn-glycero-3-phosphoethanolamine (n-C16:0) -> PPi + AMP + H+ + phosphatidylethanolamine dihexadecanoyl | cytosol_0 | 2.3.1.40 | Lelliottia_amnigena_S34_bc34__testmultiplegenomes.RAST.CDS.3645 or Lelliottia_amnigena_S34_bc34__testmultiplegenomes.RAST.CDS.3645 | -
rxn07963_c0: 2-acyl-glycerophospho-glycerol acyltransferase (n-C16:0) | ATP + Palmitate + 2-Acyl-sn-glycero-3-phosphoglycerol hexadecanoyl -> PPi + AMP + H+ + Phosphatidylglycerol dihexadecanoyl | cytosol_0 | 2.3.1.40 | Lelliottia_amnigena_S34_bc34__testmultiplegenomes.RAST.CDS.3645 or Lelliottia_amnigena_S34_bc34__testmultiplegenomes.RAST.CDS.3645 | -
rxn08848_c0: Lysophospholipase L2 (2-acylglycerophosphoglycerol, n-C16:0) | H2O + 2-Acyl-sn-glycero-3-phosphoglycerol hexadecanoyl <-> H+ + Palmitate + Glycerophosphoglycerol | cytosol_0 | 3.1.1.5 | Lelliottia_amnigena_S34_bc34__testmultiplegenomes.RAST.CDS.4588 | -
rxn08820_c0: Lysophospholipase L2 (2-acylglycerophosphotidate, n-C16:0) | H2O + 2-hexadecanoyl-sn-glycerol 3-phosphate <-> 2 H+ + Glycerol-3-phosphate + Palmitate | cytosol_0 | 3.1.1.5 | Lelliottia_amnigena_S34_bc34__testmultiplegenomes.RAST.CDS.4588 | -
rxn09114_c0: Phosphatidylglycerol synthase (n-C18:1) | Glycerol-3-phosphate + CDP-1,2-dioctadec-11-enoylglycerol <-> CMP + Phosphatidylglycerophosphate dioctadec-11-enoyl | cytosol_0 | 2.7.8.5 | Lelliottia_amnigena_S34_bc34__testmultiplegenomes.RAST.CDS.2475 | -
rxn09107_c0: phosphatidylglycerol phosphate phosphatase (n-C18:1) | H2O + Phosphatidylglycerophosphate dioctadec-11-enoyl -> Phosphate + H+ + Phosphatidylglycerol dioctadec-11-enoyl | cytosol_0 | 3.1.3.27 | Lelliottia_amnigena_S34_bc34__testmultiplegenomes.RAST.CDS.1999 | -
rxn08822_c0: Lysophospholipase L2 (2-acylglycerophosphotidate, n-C18:0) | H2O + 2-octadecanoyl-sn-glycerol 3-phosphate <-> 2 H+ + Glycerol-3-phosphate + ocdca | cytosol_0 | 3.1.1.5 | Lelliottia_amnigena_S34_bc34__testmultiplegenomes.RAST.CDS.4588 | -
rxn10208_c0: isopentadecanoyl-glycerol-3-phosphate O-acyltransferase | Glycerol-3-phosphate + fa3coa -> CoA + 1-isopentadecanoyl-sn-glycerol 3-phosphate | cytosol_0 | 2.3.1.15 | Lelliottia_amnigena_S34_bc34__testmultiplegenomes.RAST.CDS.5141 or Lelliottia_amnigena_S34_bc34__testmultiplegenomes.RAST.CDS.5140 | -
rxn08801_c0: Lysophospholipase L1 (2-acylglycerophosphotidate, n-C18:0) (periplasm) | H2O + 1-octadecanoyl-sn-glycerol 3-phosphate <-> H+ + Glycerol-3-phosphate + ocdca | cytosol_0 | 3.1.1.5 | Lelliottia_amnigena_S34_bc34__testmultiplegenomes.RAST.CDS.4588 | -
rxn10264_c0: isohexadecanoyl-CDPdiacylglycerol:sn-glycerol-3-phosphate 3-phosphatidyltransferase | Glycerol-3-phosphate + CDP-1,2-diisohexadecanoylglycerol <-> CMP + Diisohexadecanoylphosphatidylglycerophosphate | cytosol_0 | 2.7.8.5 | Lelliottia_amnigena_S34_bc34__testmultiplegenomes.RAST.CDS.2475 | -
rxn10270_c0: isohexadecanoyl-Phosphatidylglycerophosphate phosphohydrolase | H2O + Diisohexadecanoylphosphatidylglycerophosphate -> Phosphate + H+ + Diisohexadecanoylphosphatidylglycerol | cytosol_0 | 3.1.3.27 | Lelliottia_amnigena_S34_bc34__testmultiplegenomes.RAST.CDS.1999 | -
rxn08821_c0: Lysophospholipase L2 (2-acylglycerophosphotidate, n-C16:1) | H2O + 2-hexadec-9-enoyl-sn-glycerol 3-phosphate <-> 2 H+ + Glycerol-3-phosphate + hexadecenoate | cytosol_0 | 3.1.1.5 | Lelliottia_amnigena_S34_bc34__testmultiplegenomes.RAST.CDS.4588 | -
rxn09113_c0: Phosphatidylglycerol synthase (n-C18:0) | Glycerol-3-phosphate + CDP-1,2-dioctadecanoylglycerol <-> CMP + Phosphatidylglycerophosphate dioctadecanoyl | cytosol_0 | 2.7.8.5 | Lelliottia_amnigena_S34_bc34__testmultiplegenomes.RAST.CDS.2475 | -
rxn09106_c0: phosphatidylglycerol phosphate phosphatase (n-C18:0) | H2O + Phosphatidylglycerophosphate dioctadecanoyl -> Phosphate + H+ + Phosphatidylglycerol dioctadecanoyl | cytosol_0 | 3.1.3.27 | Lelliottia_amnigena_S34_bc34__testmultiplegenomes.RAST.CDS.1999 | -
rxn10336_c0: stearoyl-cardiolipin synthase | 2 Phosphatidylglycerol dioctadecanoyl -> Glycerol + Stearoylcardiolipin (B. subtilis) | cytosol_0 | - | unknown gene | -
rxn08547_c0: glycerol-3-phosphate acyltransferase (C14:0) | Glycerol-3-phosphate + Myristoyl-ACP -> ACP + 1-tetradecanoyl-sn-glycerol 3-phosphate | cytosol_0 | 2.3.1.15 | Lelliottia_amnigena_S34_bc34__testmultiplegenomes.RAST.CDS.5140 or Lelliottia_amnigena_S34_bc34__testmultiplegenomes.RAST.CDS.5141 | -
rxn08084_c0: 1-tetradecanoyl-sn-glycerol 3-phosphate O-acyltransferase (n-C14:0) | H+ + Myristoyl-ACP + 1-tetradecanoyl-sn-glycerol 3-phosphate -> ACP + 1,2-ditetradecanoyl-sn-glycerol 3-phosphate | cytosol_0 | 2.3.1.51 | Lelliottia_amnigena_S34_bc34__testmultiplegenomes.RAST.CDS.3880 or Lelliottia_amnigena_S34_bc34__testmultiplegenomes.RAST.CDS.3879 | -
rxn08307_c0: CDP-diacylglycerol synthetase (n-C14:0) | CTP + 1,2-ditetradecanoyl-sn-glycerol 3-phosphate -> PPi + H+ + CDP-1,2-ditetradecanoylglycerol | cytosol_0 | 2.7.7.41 | Lelliottia_amnigena_S34_bc34__testmultiplegenomes.RAST.CDS.5765 | -
rxn09206_c0: Phosphatidylserine syntase (n-C14:0) | L-Serine + CDP-1,2-ditetradecanoylglycerol -> CMP + 2 H+ + phosphatidylserine ditetradecanoyl | cytosol_0 | 2.7.8.8 | Lelliottia_amnigena_S34_bc34__testmultiplegenomes.RAST.CDS.3288 | -
rxn09198_c0: Phosphatidylserine decarboxylase (n-C14:0) | 2 H+ + phosphatidylserine ditetradecanoyl -> CO2 + phosphatidylethanolamine ditetradecanoyl | cytosol_0 | 4.1.1.65 | Lelliottia_amnigena_S34_bc34__testmultiplegenomes.RAST.CDS.5295 or Lelliottia_amnigena_S34_bc34__testmultiplegenomes.RAST.CDS.5294 | -
rxn08200_c0: CDP-Diacylglycerol pyrophostatase (n-C14:0) | H2O + CDP-1,2-ditetradecanoylglycerol -> CMP + H+ + 1,2-ditetradecanoyl-sn-glycerol 3-phosphate | cytosol_0 | 3.6.1.26 | Lelliottia_amnigena_S34_bc34__testmultiplegenomes.RAST.CDS.4694 | -
rxn09109_c0: Phosphatidylglycerol synthase (n-C14:0) | Glycerol-3-phosphate + CDP-1,2-ditetradecanoylglycerol <-> CMP + Phosphatidylglycerophosphate ditetradecanoyl | cytosol_0 | 2.7.8.5 | Lelliottia_amnigena_S34_bc34__testmultiplegenomes.RAST.CDS.2475 | -
rxn09102_c0: phosphatidylglycerol phosphate phosphatase (n-C14:0) | H2O + Phosphatidylglycerophosphate ditetradecanoyl -> Phosphate + H+ + Phosphatidylglycerol ditetradecanoyl | cytosol_0 | 3.1.3.27 | Lelliottia_amnigena_S34_bc34__testmultiplegenomes.RAST.CDS.1999 | -
rxn08797_c0: Lysophospholipase L1 (2-acylglycerophosphotidate, n-C14:0) (periplasm) | H2O + 1-tetradecanoyl-sn-glycerol 3-phosphate <-> H+ + Glycerol-3-phosphate + Myristic acid | cytosol_0 | 3.1.1.5 | Lelliottia_amnigena_S34_bc34__testmultiplegenomes.RAST.CDS.4588 | -
rxn10207_c0: isotetradecanoyl-glycerol-3-phosphate O-acyltransferase | Glycerol-3-phosphate + fa1coa -> CoA + 1-isotetradecanoyl-sn-glycerol 3-phosphate | cytosol_0 | 2.3.1.15 | Lelliottia_amnigena_S34_bc34__testmultiplegenomes.RAST.CDS.5141 or Lelliottia_amnigena_S34_bc34__testmultiplegenomes.RAST.CDS.5140 | -
rxn10203_c0: myristoyl-glycerol-3-phosphate O-acyltransferase | Glycerol-3-phosphate + Myristoyl-CoA -> CoA + 1-tetradecanoyl-sn-glycerol 3-phosphate | cytosol_0 | 2.3.1.15 | Lelliottia_amnigena_S34_bc34__testmultiplegenomes.RAST.CDS.5141 or Lelliottia_amnigena_S34_bc34__testmultiplegenomes.RAST.CDS.5140 | -
rxn08552_c0: glycerol-3-phosphate acyltransferase (C18:1) | 2 H+ + Glycerol-3-phosphate + Octadecenoyl-ACP -> ACP + 1-octadec-11-enoyl-sn-glycerol 3-phosphate | cytosol_0 | 2.3.1.15 | Lelliottia_amnigena_S34_bc34__testmultiplegenomes.RAST.CDS.5140 or Lelliottia_amnigena_S34_bc34__testmultiplegenomes.RAST.CDS.5141 | -
rxn08089_c0: 1-octadec-7-enoyl-sn-glycerol 3-phosphate O-acyltransferase (n-C18:1) | H+ + Octadecenoyl-ACP + 1-octadec-11-enoyl-sn-glycerol 3-phosphate -> ACP + 1,2-dioctadec-11-enoyl-sn-glycerol 3-phosphate | cytosol_0 | 2.3.1.51 | Lelliottia_amnigena_S34_bc34__testmultiplegenomes.RAST.CDS.3880 or Lelliottia_amnigena_S34_bc34__testmultiplegenomes.RAST.CDS.3879 | -
rxn08300_c0: diacylglycerol kinase (n-C18:1) | ATP + 1,2-Diacyl-sn-glycerol dioctadec-11-enoyl <-> ADP + 1,2-dioctadec-11-enoyl-sn-glycerol 3-phosphate | cytosol_0 | 2.7.1.107 | Lelliottia_amnigena_S34_bc34__testmultiplegenomes.RAST.CDS.5142 | -
rxn08312_c0: CDP-diacylglycerol synthetase (n-C18:1) | CTP + 1,2-dioctadec-11-enoyl-sn-glycerol 3-phosphate -> PPi + H+ + CDP-1,2-dioctadec-11-enoylglycerol | cytosol_0 | 2.7.7.41 | Lelliottia_amnigena_S34_bc34__testmultiplegenomes.RAST.CDS.5765 | -
rxn08205_c0: CDP-Diacylglycerol pyrophostatase (n-C18:1) | H2O + CDP-1,2-dioctadec-11-enoylglycerol -> CMP + H+ + 1,2-dioctadec-11-enoyl-sn-glycerol 3-phosphate | cytosol_0 | 3.6.1.26 | Lelliottia_amnigena_S34_bc34__testmultiplegenomes.RAST.CDS.4694 | -
rxn09211_c0: Phosphatidylserine syntase (n-C18:1) | L-Serine + CDP-1,2-dioctadec-11-enoylglycerol -> CMP + 2 H+ + phosphatidylserine dioctadec-11-enoyl | cytosol_0 | 2.7.8.8 | Lelliottia_amnigena_S34_bc34__testmultiplegenomes.RAST.CDS.3288 | -
rxn09203_c0: Phosphatidylserine decarboxylase (n-C18:1) | 2 H+ + phosphatidylserine dioctadec-11-enoyl -> CO2 + phosphatidylethanolamine dioctadec-11-enoyl | cytosol_0 | 4.1.1.65 | Lelliottia_amnigena_S34_bc34__testmultiplegenomes.RAST.CDS.5294 or Lelliottia_amnigena_S34_bc34__testmultiplegenomes.RAST.CDS.5295 | -
rxn09110_c0: Phosphatidylglycerol synthase (n-C14:1) | Glycerol-3-phosphate + CDP-1,2-ditetradec-7-enoylglycerol <-> CMP + Phosphatidylglycerophosphate ditetradec-7-enoyl | cytosol_0 | 2.7.8.5 | Lelliottia_amnigena_S34_bc34__testmultiplegenomes.RAST.CDS.2475 | -
rxn09103_c0: phosphatidylglycerol phosphate phosphatase (n-C14:1) | H2O + Phosphatidylglycerophosphate ditetradec-7-enoyl -> Phosphate + H+ + Phosphatidylglycerol ditetradec-7-enoyl | cytosol_0 | 3.1.3.27 | Lelliottia_amnigena_S34_bc34__testmultiplegenomes.RAST.CDS.1999 | -
rxn08818_c0: Lysophospholipase L2 (2-acylglycerophosphotidate, n-C14:0) | H2O + 2-tetradecanoyl-sn-glycerol 3-phosphate <-> 2 H+ + Glycerol-3-phosphate + Myristic acid | cytosol_0 | 3.1.1.5 | Lelliottia_amnigena_S34_bc34__testmultiplegenomes.RAST.CDS.4588 | -
rxn08668_c0: Glycerophosphodiester phosphodiesterase (Glycerophosphoserine) | H2O + Glycerophosphoserine <-> L-Serine + H+ + Glycerol-3-phosphate | cytosol_0 | 3.1.4.46 | Lelliottia_amnigena_S34_bc34__testmultiplegenomes.RAST.CDS.4411 | -
rxn10231_c0: isohexadecanoyl-CDPdiacylglycerol-serine O-phosphatidyltransferase | L-Serine + CDP-1,2-diisohexadecanoylglycerol -> CMP + 2 H+ + Diisohexadecanoylphosphatidylserine | cytosol_0 | 2.7.8.8 | Lelliottia_amnigena_S34_bc34__testmultiplegenomes.RAST.CDS.3288 | -
rxn10237_c0: isohexadecanoyl-phosphatidylserine decarboxylase | 2 H+ + Diisohexadecanoylphosphatidylserine -> CO2 + Diisohexadecanoylphosphatidylethanolamine | cytosol_0 | 4.1.1.65 | Lelliottia_amnigena_S34_bc34__testmultiplegenomes.RAST.CDS.5295 or Lelliottia_amnigena_S34_bc34__testmultiplegenomes.RAST.CDS.5294 | -
rxn10228_c0: isotetradecanoyl-CDPdiacylglycerol-serine O-phosphatidyltransferase | L-Serine + CDP-1,2-diisotetradecanoylglycerol -> CMP + 2 H+ + Diisotetradecanoylphosphatidylserine | cytosol_0 | 2.7.8.8 | Lelliottia_amnigena_S34_bc34__testmultiplegenomes.RAST.CDS.3288 | -
rxn10234_c0: isotetradecanoyl-phosphatidylserine decarboxylase | 2 H+ + Diisotetradecanoylphosphatidylserine -> CO2 + Diisotetradecanoylphosphatidylethanolamine | cytosol_0 | 4.1.1.65 | Lelliottia_amnigena_S34_bc34__testmultiplegenomes.RAST.CDS.5294 or Lelliottia_amnigena_S34_bc34__testmultiplegenomes.RAST.CDS.5295 | -
rxn00953_c0: L-Serine hydro-lyase (adding homocysteine) | L-Serine + Homocysteine <-> H2O + Cystathionine | cytosol_0 | 4.2.1.22 | Lelliottia_amnigena_S34_bc34__testmultiplegenomes.RAST.CDS.1097 or Lelliottia_amnigena_S34_bc34__testmultiplegenomes.RAST.CDS.1098 | -
rxn00950_c0: Cystathionine L-homocysteine-lyase (deaminating) | H2O + Cystathionine -> NH3 + Pyruvate + Homocysteine | cytosol_0 | 4.4.1.8 | Lelliottia_amnigena_S34_bc34__testmultiplegenomes.RAST.CDS.3870 | -
rxn09209_c0: Phosphatidylserine syntase (n-C16:1) | L-Serine + CDP-1,2-dihexadec-9-enoylglycerol -> CMP + 2 H+ + phosphatidylserine dihexadec-9-enoyl | cytosol_0 | 2.7.8.8 | Lelliottia_amnigena_S34_bc34__testmultiplegenomes.RAST.CDS.3288 | -
rxn09201_c0: Phosphatidylserine decarboxylase (n-C16:1) | 2 H+ + phosphatidylserine dihexadec-9-enoyl -> CO2 + phosphatidylethanolamine dihexadec-9enoyl | cytosol_0 | 4.1.1.65 | Lelliottia_amnigena_S34_bc34__testmultiplegenomes.RAST.CDS.5294 or Lelliottia_amnigena_S34_bc34__testmultiplegenomes.RAST.CDS.5295 | -
rxn10230_c0: anteisopentadecanoyl-CDPdiacylglycerol-serine O-phosphatidyltransferase | L-Serine + CDP-1,2-dianteisopentadecanoylglycerol -> CMP + 2 H+ + Dianteisopentadecanoylphosphatidylserine | cytosol_0 | 2.7.8.8 | Lelliottia_amnigena_S34_bc34__testmultiplegenomes.RAST.CDS.3288 | -
rxn10236_c0: anteisopentadecanoyl-phosphatidylserine decarboxylase | 2 H+ + Dianteisopentadecanoylphosphatidylserine -> CO2 + Dianteisopentadecanoylphosphatidylethanolamine | cytosol_0 | 4.1.1.65 | Lelliottia_amnigena_S34_bc34__testmultiplegenomes.RAST.CDS.5295 or Lelliottia_amnigena_S34_bc34__testmultiplegenomes.RAST.CDS.5294 | -
rxn10227_c0: anteisoheptadecanoyl-CDPdiacylglycerol-serine O-phosphatidyltransferase | L-Serine + CDP-1,2-dianteisoheptadecanoylglycerol -> CMP + 2 H+ + Dianteisoheptadecanoylphosphatidylserine | cytosol_0 | 2.7.8.8 | Lelliottia_amnigena_S34_bc34__testmultiplegenomes.RAST.CDS.3288 | -
rxn10233_c0: anteisoheptadecanoyl-phosphatidylserine decarboxylase | 2 H+ + Dianteisoheptadecanoylphosphatidylserine -> CO2 + Dianteisoheptadecanoylphosphatidylethanolamine | cytosol_0 | 4.1.1.65 | Lelliottia_amnigena_S34_bc34__testmultiplegenomes.RAST.CDS.5295 or Lelliottia_amnigena_S34_bc34__testmultiplegenomes.RAST.CDS.5294 | -
rxn09210_c0: Phosphatidylserine syntase (n-C18:0) | L-Serine + CDP-1,2-dioctadecanoylglycerol -> CMP + 2 H+ + phosphatidylserine dioctadecanoyl | cytosol_0 | 2.7.8.8 | Lelliottia_amnigena_S34_bc34__testmultiplegenomes.RAST.CDS.3288 | -
rxn09202_c0: Phosphatidylserine decarboxylase (n-C18:0) | 2 H+ + phosphatidylserine dioctadecanoyl -> CO2 + phosphatidylethanolamine dioctadecanoyl | cytosol_0 | 4.1.1.65 | Lelliottia_amnigena_S34_bc34__testmultiplegenomes.RAST.CDS.5294 or Lelliottia_amnigena_S34_bc34__testmultiplegenomes.RAST.CDS.5295 | -
rxn09205_c0: Phosphatidylserine syntase (n-C12:0) | L-Serine + CDP-1,2-didodecanoylglycerol -> CMP + 2 H+ + phosphatidylserine didodecanoyl | cytosol_0 | 2.7.8.8 | Lelliottia_amnigena_S34_bc34__testmultiplegenomes.RAST.CDS.3288 | -
rxn09197_c0: Phosphatidylserine decarboxylase (n-C12:0) | 2 H+ + phosphatidylserine didodecanoyl -> CO2 + phosphatidylethanolamine didodecanoyl | cytosol_0 | 4.1.1.65 | Lelliottia_amnigena_S34_bc34__testmultiplegenomes.RAST.CDS.5294 or Lelliottia_amnigena_S34_bc34__testmultiplegenomes.RAST.CDS.5295 | -
rxn10229_c0: isopentadecanoyl-CDPdiacylglycerol-serine O-phosphatidyltransferase | L-Serine + CDP-1,2-diisopentadecanoylglycerol -> CMP + 2 H+ + Diisopentadecanoylphosphatidylserine | cytosol_0 | 2.7.8.8 | Lelliottia_amnigena_S34_bc34__testmultiplegenomes.RAST.CDS.3288 | -
rxn10235_c0: isopentadecanoyl-phosphatidylserine decarboxylase | 2 H+ + Diisopentadecanoylphosphatidylserine -> CO2 + Diisopentadecanoylphosphatidylethanolamine | cytosol_0 | 4.1.1.65 | Lelliottia_amnigena_S34_bc34__testmultiplegenomes.RAST.CDS.5294 or Lelliottia_amnigena_S34_bc34__testmultiplegenomes.RAST.CDS.5295 | -
rxn10226_c0: isoheptadecanoyl-CDPdiacylglycerol-serine O-phosphatidyltransferase | L-Serine + CDP-1,2-diisoheptadecanoylglycerol -> CMP + 2 H+ + Diisoheptadecanoylphosphatidylserine | cytosol_0 | 2.7.8.8 | Lelliottia_amnigena_S34_bc34__testmultiplegenomes.RAST.CDS.3288 | -
rxn10232_c0: isoheptadecanoyl-phosphatidylserine decarboxylase | 2 H+ + Diisoheptadecanoylphosphatidylserine -> CO2 + Diisoheptadecanoylphosphatidylethanolamine | cytosol_0 | 4.1.1.65 | Lelliottia_amnigena_S34_bc34__testmultiplegenomes.RAST.CDS.5295 or Lelliottia_amnigena_S34_bc34__testmultiplegenomes.RAST.CDS.5294 | -
rxn09207_c0: Phosphatidylserine syntase (n-C14:1) | L-Serine + CDP-1,2-ditetradec-7-enoylglycerol -> CMP + 2 H+ + phosphatidylserine ditetradec-7-enoyl | cytosol_0 | 2.7.8.8 | Lelliottia_amnigena_S34_bc34__testmultiplegenomes.RAST.CDS.3288 | -
rxn09199_c0: Phosphatidylserine decarboxylase (n-C14:1) | 2 H+ + phosphatidylserine ditetradec-7-enoyl -> CO2 + phosphatidylethanolamine ditetradec-7-enoyl | cytosol_0 | 4.1.1.65 | Lelliottia_amnigena_S34_bc34__testmultiplegenomes.RAST.CDS.5295 or Lelliottia_amnigena_S34_bc34__testmultiplegenomes.RAST.CDS.5294 | -
rxn09208_c0: Phosphatidylserine syntase (n-C16:0) | L-Serine + CDP-1,2-dihexadecanoylglycerol -> CMP + 2 H+ + phosphatidylserine dihexadecanoyl | cytosol_0 | 2.7.8.8 | Lelliottia_amnigena_S34_bc34__testmultiplegenomes.RAST.CDS.3288 | -
rxn09200_c0: Phosphatidylserine decarboxylase (n-C16:0) | 2 H+ + phosphatidylserine dihexadecanoyl -> CO2 + phosphatidylethanolamine dihexadecanoyl | cytosol_0 | 4.1.1.65 | Lelliottia_amnigena_S34_bc34__testmultiplegenomes.RAST.CDS.5295 or Lelliottia_amnigena_S34_bc34__testmultiplegenomes.RAST.CDS.5294 | -
rxn10206_c0: anteisoheptadecanoyl-glycerol-3-phosphate O-acyltransferase | Glycerol-3-phosphate + fa12coa -> CoA + 1-anteisoheptadecanoyl-sn-glycerol 3-phosphate | cytosol_0 | 2.3.1.15 | Lelliottia_amnigena_S34_bc34__testmultiplegenomes.RAST.CDS.5140 or Lelliottia_amnigena_S34_bc34__testmultiplegenomes.RAST.CDS.5141 | -
rxn10202_c0: glycerol 3 phosphate acyl coa acyltransferase 16 0 | H+ + Glycerol-3-phosphate + Palmitoyl-CoA -> CoA + 1-hexadecanoyl-sn-glycerol 3-phosphate | cytosol_0 | 2.3.1.15 | Lelliottia_amnigena_S34_bc34__testmultiplegenomes.RAST.CDS.5140 or Lelliottia_amnigena_S34_bc34__testmultiplegenomes.RAST.CDS.5141 | -
rxn10260_c0: anteisoheptadecanoyl-CDPdiacylglycerol:sn-glycerol-3-phosphate 3-phosphatidyltransferase | Glycerol-3-phosphate + CDP-1,2-dianteisoheptadecanoylglycerol <-> CMP + Dianteisoheptadecanoylphosphatidylglycerophosphate | cytosol_0 | 2.7.8.5 | Lelliottia_amnigena_S34_bc34__testmultiplegenomes.RAST.CDS.2475 | -
rxn10266_c0: anteisoheptadecanoyl-Phosphatidylglycerophosphate phosphohydrolase | H2O + Dianteisoheptadecanoylphosphatidylglycerophosphate -> Phosphate + H+ + Dianteisoheptadecanoylphosphatidylglycerol | cytosol_0 | 3.1.3.27 | Lelliottia_amnigena_S34_bc34__testmultiplegenomes.RAST.CDS.1999 | -
rxn10259_c0: isoheptadecanoyl-CDPdiacylglycerol:sn-glycerol-3-phosphate 3-phosphatidyltransferase | Glycerol-3-phosphate + CDP-1,2-diisoheptadecanoylglycerol <-> CMP + Diisoheptadecanoylphosphatidylglycerophosphate | cytosol_0 | 2.7.8.5 | Lelliottia_amnigena_S34_bc34__testmultiplegenomes.RAST.CDS.2475 | -
rxn10265_c0: isoheptadecanoyl-Phosphatidylglycerophosphate phosphohydrolase | H2O + Diisoheptadecanoylphosphatidylglycerophosphate -> Phosphate + H+ + Diisoheptadecanoylphosphatidylglycerol | cytosol_0 | 3.1.3.27 | Lelliottia_amnigena_S34_bc34__testmultiplegenomes.RAST.CDS.1999 | -
rxn08800_c0: Lysophospholipase L1 (2-acylglycerophosphotidate, n-C16:1) (periplasm) | H2O + 1-hexadec-9-enoyl-sn-glycerol 3-phosphate <-> 2 H+ + Glycerol-3-phosphate + hexadecenoate | cytosol_0 | 3.1.1.5 | Lelliottia_amnigena_S34_bc34__testmultiplegenomes.RAST.CDS.4588 | -
rxn10261_c0: isotetradecanoyl-CDPdiacylglycerol:sn-glycerol-3-phosphate 3-phosphatidyltransferase | Glycerol-3-phosphate + CDP-1,2-diisotetradecanoylglycerol <-> CMP + Diisotetradecanoylphosphatidylglycerophosphate | cytosol_0 | 2.7.8.5 | Lelliottia_amnigena_S34_bc34__testmultiplegenomes.RAST.CDS.2475 | -
rxn10267_c0: isotetradecanoyl-Phosphatidylglycerophosphate phosphohydrolase | H2O + Diisotetradecanoylphosphatidylglycerophosphate -> Phosphate + H+ + Diisotetradecanoylphosphatidylglycerol | cytosol_0 | 3.1.3.27 | Lelliottia_amnigena_S34_bc34__testmultiplegenomes.RAST.CDS.1999 | -
rxn09108_c0: Phosphatidylglycerol synthase (n-C12:0) | Glycerol-3-phosphate + CDP-1,2-didodecanoylglycerol <-> CMP + Phosphatidylglycerophosphate didodecanoyl | cytosol_0 | 2.7.8.5 | Lelliottia_amnigena_S34_bc34__testmultiplegenomes.RAST.CDS.2475 | -
rxn09101_c0: phosphatidylglycerol phosphate phosphatase (n-C14:0) | H2O + Phosphatidylglycerophosphate didodecanoyl -> Phosphate + H+ + Phosphatidylglycerol didodecanoyl | cytosol_0 | 3.1.3.27 | Lelliottia_amnigena_S34_bc34__testmultiplegenomes.RAST.CDS.1999 | -
rxn09112_c0: Phosphatidylglycerol synthase (n-C16:1) | Glycerol-3-phosphate + CDP-1,2-dihexadec-9-enoylglycerol <-> CMP + Phosphatidylglycerophosphate dihexadec-9-enoyl | cytosol_0 | 2.7.8.5 | Lelliottia_amnigena_S34_bc34__testmultiplegenomes.RAST.CDS.2475 | -
rxn09105_c0: phosphatidylglycerol phosphate phosphatase (n-C16:1) | H2O + Phosphatidylglycerophosphate dihexadec-9-enoyl -> Phosphate + H+ + Phosphatidylglycerol dihexadec-9-enoyl | cytosol_0 | 3.1.3.27 | Lelliottia_amnigena_S34_bc34__testmultiplegenomes.RAST.CDS.1999 | -
rxn08814_c0: Lysophospholipase L1 (2-acylglycerophosphoglycerol, n-C16:1) (periplasm) | H2O + 1-Acyl-sn-glycero-3-phosphoglycerol hexadec-9-enoyl <-> H+ + Glycerophosphoglycerol + hexadecenoate | cytosol_0 | 3.1.1.5 | Lelliottia_amnigena_S34_bc34__testmultiplegenomes.RAST.CDS.4588 | -
rxn08669_c0: Glycerophosphodiester phosphodiesterase (Glycerophosphoglycerol) | H2O + Glycerophosphoglycerol -> H+ + Glycerol-3-phosphate + Glycerol | cytosol_0 | 3.1.4.46 | Lelliottia_amnigena_S34_bc34__testmultiplegenomes.RAST.CDS.4411 | -
rxn08845_c0: Lysophospholipase L2 (2-acylglycerophosphoglycerol, n-C12:0) | H2O + 2-Acyl-sn-glycero-3-phosphoglycerol dodecanoyl <-> H+ + ddca + Glycerophosphoglycerol | cytosol_0 | 3.1.1.5 | Lelliottia_amnigena_S34_bc34__testmultiplegenomes.RAST.CDS.4588 | -
rxn08803_c0: Lysophospholipase L1 (2-acylglycerophosphoethanolamine, n-C12:0) (periplasm) | H2O + 1-Acyl-sn-glycero-3-phosphoethanolamine dodecanoyl <-> H+ + Glycerophosphoethanolamine + ddca | cytosol_0 | 3.1.1.5 | Lelliottia_amnigena_S34_bc34__testmultiplegenomes.RAST.CDS.4588 | -
rxn08844_c0: Lysophospholipase L2 (2-acylglycerophosphoethanolamine, n-C18:1) | H2O + 2-Acyl-sn-glycero-3-phosphoethanolamine octadec-11-enoyl <-> H+ + Glycerophosphoethanolamine + octadecenoate | cytosol_0 | 3.1.1.5 | Lelliottia_amnigena_S34_bc34__testmultiplegenomes.RAST.CDS.4588 | -
rxn08843_c0: Lysophospholipase L2 (2-acylglycerophosphoethanolamine, n-C18:0) | H2O + 2-Acyl-sn-glycero-3-phosphoethanolamine (n-C18:0) <-> H+ + Glycerophosphoethanolamine + ocdca | cytosol_0 | 3.1.1.5 | Lelliottia_amnigena_S34_bc34__testmultiplegenomes.RAST.CDS.4588 | -
rxn08804_c0: Lysophospholipase L1 (2-acylglycerophosphoethanolamine, n-C14:0) (periplasm) | H2O + 1-Acyl-sn-glycero-3-phosphoethanolamine tetradecanoyl <-> H+ + Glycerophosphoethanolamine + Myristic acid | cytosol_0 | 3.1.1.5 | Lelliottia_amnigena_S34_bc34__testmultiplegenomes.RAST.CDS.4588 | -
rxn08806_c0: Lysophospholipase L1 (2-acylglycerophosphoethanolamine, n-C16:0) (periplasm) | H2O + 1-Acyl-sn-glycero-3-phosphoethanolamine hexadecanoyl <-> H+ + Palmitate + Glycerophosphoethanolamine | cytosol_0 | 3.1.1.5 | Lelliottia_amnigena_S34_bc34__testmultiplegenomes.RAST.CDS.4588 | -
rxn08813_c0: Lysophospholipase L1 (2-acylglycerophosphoglycerol, n-C16:0) (periplasm) | H2O + 1-Acyl-sn-glycero-3-phosphoglycerol hexadecanoyl <-> H+ + Palmitate + Glycerophosphoglycerol | cytosol_0 | 3.1.1.5 | Lelliottia_amnigena_S34_bc34__testmultiplegenomes.RAST.CDS.4588 | -
rxn08815_c0: Lysophospholipase L1 (2-acylglycerophosphoglycerol, n-C18:0) (periplasm) | H2O + 1-Acyl-sn-glycero-3-phosphoglycerol octadecanoyl <-> H+ + ocdca + Glycerophosphoglycerol | cytosol_0 | 3.1.1.5 | Lelliottia_amnigena_S34_bc34__testmultiplegenomes.RAST.CDS.4588 | -
rxn07951_c0: 2-acyl-glycerophospho-ethanolamine acyltransferase (n-C18:0) | ATP + ocdca + 2-Acyl-sn-glycero-3-phosphoethanolamine (n-C18:0) -> PPi + AMP + H+ + phosphatidylethanolamine dioctadecanoyl | cytosol_0 | 2.3.1.40 | Lelliottia_amnigena_S34_bc34__testmultiplegenomes.RAST.CDS.3645 or Lelliottia_amnigena_S34_bc34__testmultiplegenomes.RAST.CDS.3645 | -
rxn07965_c0: 2-acyl-glycerophospho-glycerol acyltransferase (n-C18:0) | ATP + ocdca + 2-Acyl-sn-glycero-3-phosphoglycerol octadecanoyl -> PPi + AMP + H+ + Phosphatidylglycerol dioctadecanoyl | cytosol_0 | 2.3.1.40 | Lelliottia_amnigena_S34_bc34__testmultiplegenomes.RAST.CDS.3645 or Lelliottia_amnigena_S34_bc34__testmultiplegenomes.RAST.CDS.3645 | -
rxn09128_c0: Phospholipase A1 (phosphatidate, n-C18:0) (periplasm) | H2O + 1,2-dioctadecanoyl-sn-glycerol 3-phosphate <-> H+ + ocdca + 2-octadecanoyl-sn-glycerol 3-phosphate | cytosol_0 | 3.1.1.32 | Lelliottia_amnigena_S34_bc34__testmultiplegenomes.RAST.CDS.4597 or Lelliottia_amnigena_S34_bc34__testmultiplegenomes.RAST.CDS.4596 | -
rxn08850_c0: Lysophospholipase L2 (2-acylglycerophosphoglycerol, n-C18:0) | H2O + 2-Acyl-sn-glycero-3-phosphoglycerol octadecanoyl <-> H+ + ocdca + Glycerophosphoglycerol | cytosol_0 | 3.1.1.5 | Lelliottia_amnigena_S34_bc34__testmultiplegenomes.RAST.CDS.4588 | -
rxn08812_c0: Lysophospholipase L1 (2-acylglycerophosphoglycerol, n-C14:1) (periplasm) | H2O + 1-Acyl-sn-glycero-3-phosphoglycerol tetradec-7-enoyl <-> H+ + Glycerophosphoglycerol + tetradecenoate | cytosol_0 | 3.1.1.5 | Lelliottia_amnigena_S34_bc34__testmultiplegenomes.RAST.CDS.4588 | -
rxn08846_c0: Lysophospholipase L2 (2-acylglycerophosphoglycerol, n-C14:0) | H2O + 2-Acyl-sn-glycero-3-phosphoglycerol tetradecanoyl <-> H+ + Glycerophosphoglycerol + Myristic acid | cytosol_0 | 3.1.1.5 | Lelliottia_amnigena_S34_bc34__testmultiplegenomes.RAST.CDS.4588 | -
rxn08851_c0: Lysophospholipase L2 (2-acylglycerophosphoglycerol, n-C18:1) | H2O + 2-Acyl-sn-glycero-3-phosphoglycerol octadec-11-enoyl <-> H+ + Glycerophosphoglycerol + octadecenoate | cytosol_0 | 3.1.1.5 | Lelliottia_amnigena_S34_bc34__testmultiplegenomes.RAST.CDS.4588 | -
rxn08810_c0: Lysophospholipase L1 (2-acylglycerophosphoglycerol, n-C12:0) (periplasm) | H2O + 1-Acyl-sn-glycero-3-phosphoglycerol dodecanoyl <-> H+ + ddca + Glycerophosphoglycerol | cytosol_0 | 3.1.1.5 | Lelliottia_amnigena_S34_bc34__testmultiplegenomes.RAST.CDS.4588 | -
rxn08811_c0: Lysophospholipase L1 (2-acylglycerophosphoglycerol, n-C14:0) (periplasm) | H2O + 1-Acyl-sn-glycero-3-phosphoglycerol tetradecanoyl <-> H+ + Glycerophosphoglycerol + Myristic acid | cytosol_0 | 3.1.1.5 | Lelliottia_amnigena_S34_bc34__testmultiplegenomes.RAST.CDS.4588 | -
rxn08816_c0: Lysophospholipase L1 (2-acylglycerophosphoglycerol, n-C18:1) (periplasm) | H2O + 1-Acyl-sn-glycero-3-phosphoglycerol octadec-11-enoyl <-> H+ + Glycerophosphoglycerol + octadecenoate | cytosol_0 | 3.1.1.5 | Lelliottia_amnigena_S34_bc34__testmultiplegenomes.RAST.CDS.4588 | -
rxn08849_c0: Lysophospholipase L2 (2-acylglycerophosphoglycerol, n-C16:1) | H2O + 2-Acyl-sn-glycero-3-phosphoglycerol hexadec-9-enoyl <-> H+ + Glycerophosphoglycerol + hexadecenoate | cytosol_0 | 3.1.1.5 | Lelliottia_amnigena_S34_bc34__testmultiplegenomes.RAST.CDS.4588 | -